Tetrahydrofolylpolyglutamate biosynthesis in Papio anubis

Class: Cofactor biosynthesis. Proteins placed by automatic annotation (unreviewed entries).

Member: tetrahydrofolate synthase (EC 6.3.2.17). Genes: ENSPANG00000024843.3 (A0A096P1Z6)
  (6S)-5,6,7,8-tetrahydrofolyl-(gamma-L-Glu)(n) + L-glutamate + ATP = (6S)-5,6,7,8-tetrahydrofolyl-(gamma-L-Glu)(n+1) + ADP + phosphate + H(+) [RHEA:10580]
